Biosynthesis of unsaturated fatty acids - Mycolicibacterium frederiksbergense
KEGG pathway mfre01040
Organism: Mycolicibacterium frederiksbergense (Prokaryotes > Bacteria > Actinomycetota > Mycolicibacterium)
The steps and any description are KEGG's general ones. This genome's genes are matched to them by orthology.
Only part of this genome's gene assignments is listed here.
Class: Metabolism > Lipid metabolism

[Reactions]
* Octadecanoyl-[acyl-carrier protein] => Oleoyl-[acyl-carrier protein]. Octadecanoyl-[acyl-carrier protein] + 2 Reduced ferredoxin + Oxygen + 2 H+ <=> Oleoyl-[acyl-carrier protein] + 2 Oxidized ferredoxin + 2 H2O (R03370, EC 1.14.19.2). Catalysed by acyl-[acyl-carrier protein] desaturase: EXE63_12340, EXE63_19405.
